Organism: Asanoa ishikariensis. Proteins placed by automatic annotation (unreviewed entries).

Member: enoyl-[acyl-carrier-protein] reductase (NADH) (EC 1.3.1.9). Genes: SAMN05421684_6664 (A0A1H3TZS6)
  a 2,3-saturated acyl-[ACP] + NAD(+) = a (2E)-enoyl-[ACP] + NADH + H(+) [RHEA:10240]

Pathway: mycolic acid biosynthesis (lipid metabolism) in Asanoa ishikariensis.
